RNA biosynthesis > DNA-dependent RNA polymerase (Pol) complexes > Pol I-V shared regulatory components > subunit 10
Aegilops tauschii, MapMan bin assignment (PLAZA 5.0)

Identifier: 15.1.6.8
Parent bin: RNA biosynthesis > DNA-dependent RNA polymerase (Pol) complexes > Pol I-V shared regulatory components

Genes assigned to this bin (2):
- AET3Gv20773900
- AET5Gv20319200
